Organism: Thalassovita mediterranea. Proteins placed by automatic annotation (unreviewed entries).

Sub-pathway: (S)-dihydroorotate from bicarbonate
Step 1 of 3: carbamoyl-phosphate synthase (glutamine-hydrolyzing) (EC 6.3.5.5); glutaminase (EC 3.5.1.2). Genes: carA (TM5383_01076, A0A0P1GNI7)
  hydrogencarbonate + L-glutamine + 2 ATP + H2O = carbamoyl phosphate + L-glutamate + 2 ADP + phosphate + 2 H(+) [RHEA:18633]
  L-glutamine + H2O = L-glutamate + NH4(+) [RHEA:15889]
Step 1 of 3: carbamoyl-phosphate synthase (glutamine-hydrolyzing) (EC 6.3.5.5); carbamoyl-phosphate synthase (ammonia) (EC 6.3.4.16). Genes: carB (TM5383_00131, A0A0P1GZH1)
  hydrogencarbonate + L-glutamine + 2 ATP + H2O = carbamoyl phosphate + L-glutamate + 2 ADP + phosphate + 2 H(+) [RHEA:18633]
  hydrogencarbonate + NH4(+) + 2 ATP = carbamoyl phosphate + 2 ADP + phosphate + 2 H(+) [RHEA:18029]
Step 2 of 3: aspartate carbamoyltransferase (EC 2.1.3.2). Genes: pyrB (TM5383_01841, A0A0P1GQI0)
  carbamoyl phosphate + L-aspartate = N-carbamoyl-L-aspartate + phosphate + H(+) [RHEA:20013]
Step 3 of 3: dihydroorotase (EC 3.5.2.3). Genes: pyrC_2 (TM5383_02805, A0A0N7M2A6)
  (S)-dihydroorotate + H2O = N-carbamoyl-L-aspartate + H(+) [RHEA:24296]

Sub-pathway: orotate from (S)-dihydroorotate (quinone route)
Step 1 of 1: dihydroorotate dehydrogenase (quinone) (EC 1.3.5.2). Genes: pyrD (TM5383_01955, A0A0P1GQR9)
  (S)-dihydroorotate + a quinone = orotate + a quinol [RHEA:30187]

Sub-pathway: UMP from orotate
Step 1 of 2: orotate phosphoribosyltransferase (EC 2.4.2.10). Genes: pyrE (TM5383_02806, A0A0P1H5K0)
  orotidine 5'-phosphate + diphosphate = orotate + 5-phospho-alpha-D-ribose 1-diphosphate [RHEA:10380]
Step 2 of 2: orotidine-5'-phosphate decarboxylase (EC 4.1.1.23). Genes: pyrF (TM5383_02609, A0A0N7M282)
  orotidine 5'-phosphate + H(+) = UMP + CO2 [RHEA:11596]

Pathway: UMP biosynthesis via de novo pathway (pyrimidine metabolism) in Thalassovita mediterranea.
